Pathway: Monobactam biosynthesis - Caldicellulosiruptor naganoensis
KEGG pathway cnag00261
Organism: Caldicellulosiruptor naganoensis (Prokaryotes > Bacteria > other Bacillota > Caldicellulosiruptor)
The steps and any description are KEGG's general ones. This genome's genes are matched to them by orthology.
Only part of this genome's gene assignments is listed here.
Class: Metabolism > Biosynthesis of other secondary metabolites

Reactions
L-Aspartate => 4-Phospho-L-aspartate. ATP + L-Aspartate <=> ADP + 4-Phospho-L-aspartate (R00480, EC 2.7.2.4). Catalysed by aspartate kinase: OTJ99_000759.
Pyruvate + L-Aspartate 4-semialdehyde => (2S,4S)-4-Hydroxy-2,3,4,5-tetrahydrodipicolinate. L-Aspartate 4-semialdehyde + Pyruvate <=> (2S,4S)-4-Hydroxy-2,3,4,5-tetrahydrodipicolinate + H2O (R10147, EC 4.3.3.7). Catalysed by 4-hydroxy-tetrahydrodipicolinate synthase: dapA (OTJ99_001701).
(2S,4S)-4-Hydroxy-2,3,4,5-tetrahydrodipicolinate => 2,3,4,5-Tetrahydrodipicolinate. 2,3,4,5-Tetrahydrodipicolinate + NAD+ + H2O <=> (2S,4S)-4-Hydroxy-2,3,4,5-tetrahydrodipicolinate + NADH + H+ (R04198, EC 1.17.1.8). Catalysed by 4-hydroxy-tetrahydrodipicolinate reductase: dapB (OTJ99_001702).
(2S,4S)-4-Hydroxy-2,3,4,5-tetrahydrodipicolinate => 2,3,4,5-Tetrahydrodipicolinate. 2,3,4,5-Tetrahydrodipicolinate + NADP+ + H2O <=> (2S,4S)-4-Hydroxy-2,3,4,5-tetrahydrodipicolinate + NADPH + H+ (R04199, EC 1.17.1.8). Catalysed by 4-hydroxy-tetrahydrodipicolinate reductase: dapB.

Other genes on the map
OTJ99_001700: aspartate-semialdehyde dehydrogenase [K00133; EC 1.2.1.11]
